# Amino sugar and nucleotide sugar metabolism - Austrofundulus limnaeus (annual killifish)
KEGG pathway alim00520
Organism: Austrofundulus limnaeus (annual killifish) (Eukaryotes > Animals > Fishes > other Teleostei)
Derived from the reference map by orthology, which does not show that the pathway is active here.
Class: Metabolism > Glycan biosynthesis and metabolism

UDP-GlcNAc biosynthesis, eukaryotes, Fru-6P => UDP-GlcNAc (module M00892, complete in this genome)
Step 1: D-Fructose 6-phosphate => D-Glucosamine 6-phosphate. L-Glutamine + D-Fructose 6-phosphate <=> L-Glutamate + D-Glucosamine 6-phosphate (R00768, EC 2.6.1.16). Catalysed by glutamine---fructose-6-phosphate transaminase (isomerizing): gfpt2 (106517552), gfpt1 (106520162).
Step 2: D-Glucosamine 6-phosphate => N-Acetyl-D-glucosamine 6-phosphate. Acetyl-CoA + D-Glucosamine 6-phosphate <=> CoA + N-Acetyl-D-glucosamine 6-phosphate (R02058, EC 2.3.1.4). Catalysed by glucosamine-phosphate N-acetyltransferase: gnpnat1 (106514982).
Step 3: N-Acetyl-D-glucosamine 6-phosphate <=> N-Acetyl-alpha-D-glucosamine 1-phosphate (R08193, EC 5.4.2.3). Catalysed by phosphoacetylglucosamine mutase: pgm3 (106520035).
Step 4: N-Acetyl-alpha-D-glucosamine 1-phosphate => UDP-N-acetyl-alpha-D-glucosamine. UTP + N-Acetyl-alpha-D-glucosamine 1-phosphate <=> Diphosphate + UDP-N-acetyl-alpha-D-glucosamine (R00416, EC 2.7.7.23). Catalysed by UDP-N-acetylglucosamine/UDP-N-acetylgalactosamine diphosphorylase: 106511189, 106535108, uap1 (106535236).

UDP-Glc biosynthesis, Glc => UDP-Glc (module M00549, complete in this genome)
Step 1: alpha-D-Glucose => alpha-D-Glucose 6-phosphate. ATP + alpha-D-Glucose <=> ADP + alpha-D-Glucose 6-phosphate (R01786, EC 2.7.1.1, 2.7.1.2). Catalysed by hexokinase: 106513160, 106513162, hk3 (106514665), 106528469, hk2 (106531304); glucokinase: gck (106519906).
Step 2: alpha-D-Glucose 6-phosphate <=> D-Glucose 1-phosphate. D-Glucose 1-phosphate <=> alpha-D-Glucose 6-phosphate (R00959, EC 5.4.2.2). Catalysed by phosphoglucomutase: pgm1 (106521640), 106529616; phosphoglucomutase / phosphopentomutase: pgm2 (106520929).
Step 3: D-Glucose 1-phosphate <=> UDP-glucose. UTP + D-Glucose 1-phosphate <=> Diphosphate + UDP-glucose (R00289, EC 2.7.7.9). Catalysed by UTP--glucose-1-phosphate uridylyltransferase: ugp2b (106526770), 106535767.

GDP-Man biosynthesis, Man => GDP-Man (module M01015, complete in this genome)
Step 1: D-Mannose => D-Mannose 6-phosphate. ATP + D-Mannose <=> ADP + D-Mannose 6-phosphate (R01326, EC 2.7.1.1). Catalysed by hexokinase: 106513160, 106513162, hk3, 106528469, hk2.
Step 2: D-Mannose 6-phosphate <=> D-Mannose 1-phosphate (R01818, EC 5.4.2.8). Catalysed by phosphomannomutase: pmm2 (106511309), pmm1 (106520687).
Step 3: D-Mannose 1-phosphate <=> GDP-mannose. GTP + D-Mannose 1-phosphate <=> Diphosphate + GDP-mannose (R00885, EC 2.7.7.13). Catalysed by mannose-1-phosphate guanylyltransferase: gmppb (106525051), gmppaa (106525763).

UDP-Gal biosynthesis, Gal => UDP-Gal (module M00554, complete in this genome)
Step 1: alpha-D-Galactose => alpha-D-Galactose 1-phosphate. ATP + alpha-D-Galactose <=> ADP + alpha-D-Galactose 1-phosphate (R01092, EC 2.7.1.6). Catalysed by galactokinase: galk1 (106518998).
Step 2: alpha-D-Galactose 1-phosphate <=> UDP-alpha-D-galactose. UDP-glucose + alpha-D-Galactose 1-phosphate <=> D-Glucose 1-phosphate + UDP-alpha-D-galactose (R00955, EC 2.7.7.12). Catalysed by UDPglucose--hexose-1-phosphate uridylyltransferase: galt (106513594).

GDP-L-Fuc biosynthesis, L-Fuc => GDP-L-Fuc (module M01001, complete in this genome)
Step 1: L-Fucose => L-Fucose 1-phosphate. ATP + L-Fucose <=> ADP + L-Fucose 1-phosphate (R03161, EC 2.7.1.52). Catalysed by fucokinase: fcsk (106527958).
Step 2: L-Fucose 1-phosphate <=> GDP-L-fucose. GTP + L-Fucose 1-phosphate <=> Diphosphate + GDP-L-fucose (R01951, EC 2.7.7.30). Catalysed by fucose-1-phosphate guanylyltransferase: fpgt (106513880).

UDP-Xyl/L-Ara biosynthesis, UDP-Glc => UDP-Xyl => UDP-L-Ala (module M00997, partly present)
Step 1: UDP-glucose => UDP-glucuronate. UDP-glucose + H2O + 2 NAD+ <=> UDP-glucuronate + 2 NADH + 2 H+ (R00286, EC 1.1.1.22). Catalysed by UDPglucose 6-dehydrogenase: ugdh (106535450).
Step 2: UDP-glucuronate => UDP-D-xylose. UDP-glucuronate <=> UDP-D-xylose + CO2 (R01384, EC 4.1.1.35). Catalysed by UDP-glucuronate decarboxylase: uxs1 (106519826).
Step 3: UDP-D-xylose <=> UDP-L-arabinose. Reaction R01473. No gene is listed for this step.

Further reactions
  N-Acetyl-alpha-D-galactosamine 1-phosphate <=> UDP-N-acetyl-D-galactosamine. UTP + N-Acetyl-alpha-D-galactosamine 1-phosphate <=> Diphosphate + UDP-N-acetyl-D-galactosamine (R10183, EC 2.7.7.83). Catalysed by UDP-N-acetylglucosamine/UDP-N-acetylgalactosamine diphosphorylase: 106511189, 106535108, uap1.
  N-Acetyl-D-glucosamine => N-Acetyl-D-glucosamine 6-phosphate. ATP + N-Acetyl-D-glucosamine <=> ADP + N-Acetyl-D-glucosamine 6-phosphate (R01201, EC 2.7.1.59). Catalysed by N-acetylglucosamine kinase: nagk (106524994).
  D-Fructose 6-phosphate <=> D-Mannose 6-phosphate. D-Mannose 6-phosphate <=> D-Fructose 6-phosphate (R00772, EC 5.3.1.8). Catalysed by mannose-6-phosphate isomerase: mpi (106526637).
  UDP-glucose <=> UDP-alpha-D-galactose (R00291, EC 5.1.3.2). Catalysed by UDP-glucose 4-epimerase: gale (106519296).
  D-Glucuronate => D-Glucuronate 1-phosphate. ATP + D-Glucuronate <=> ADP + D-Glucuronate 1-phosphate (R01476, EC 2.7.1.43). Catalysed by glucuronokinase: gkup (106527866).
  D-Glucosamine 6-phosphate => D-Fructose 6-phosphate. D-Glucosamine 6-phosphate + H2O <=> D-Fructose 6-phosphate + Ammonia (R00765, EC 3.5.99.6). Catalysed by glucosamine-6-phosphate deaminase: gnpda1 (106517924), 106521223, 106534414.
  UDP-N-acetyl-alpha-D-glucosamine => Chitin. UDP-N-acetyl-alpha-D-glucosamine + Chitin <=> UDP + Chitin (R02335, EC 2.4.1.16). Catalysed by chitin synthase: chs1 (106513167), 106519582.
  Chitin => N-Acetyl-D-glucosamine. Chitin + H2O <=> N-Acetyl-D-glucosamine + Chitin (R01206, EC 3.2.1.14). Catalysed by chitinase: 106519305, 106519306, 106519307, 106519310, 106530073, chia.1 (106530081).
  N-Acetyl-D-glucosamine <=> N-Acetyl-D-mannosamine (R01207, EC 5.1.3.8). Catalysed by N-acylglucosamine 2-epimerase: renbp (106529342).
  N-Acetyl-D-mannosamine => N-Acetyl-D-mannosamine 6-phosphate. ATP + N-Acetyl-D-mannosamine <=> ADP + N-Acetyl-D-mannosamine 6-phosphate (R02705, EC 2.7.1.60). Catalysed by bifunctional UDP-N-acetylglucosamine 2-epimerase / N-acetylmannosamine kinase: gne (106528332).
  N-Acetyl-D-glucosamine 6-phosphate => D-Glucosamine 6-phosphate. N-Acetyl-D-glucosamine 6-phosphate + H2O <=> D-Glucosamine 6-phosphate + Acetate (R02059, EC 3.5.1.25). Catalysed by N-acetylglucosamine-6-phosphate deacetylase: amdhd2 (106534666).
  D-Glucosamine => D-Glucosamine 6-phosphate. ATP + D-Glucosamine <=> ADP + D-Glucosamine 6-phosphate (R01961, EC 2.7.1.1). Catalysed by hexokinase: 106513160, 106513162, hk3, 106528469, hk2.
  Chitin => Chitobiose. Chitin + H2O <=> Chitobiose + Chitin (R02334, EC 3.2.1.14). Catalysed by chitinase: 106519305, 106519306, 106519307, 106519310, 106530073, chia.1.
  Chitobiose => N-Acetyl-D-glucosamine. Chitobiose + H2O <=> 2 N-Acetyl-D-glucosamine (R00022, EC 3.2.1.52). Catalysed by hexosaminidase: hexb (106510822), hexa (106514396).
  alpha-D-Glucose 6-phosphate <=> beta-D-Fructose 6-phosphate (R02740, EC 5.3.1.9). Catalysed by glucose-6-phosphate isomerase: gpia (106531021), 106536940.
  alpha-D-Glucose 6-phosphate <=> D-Fructose 6-phosphate (R13199, EC 5.3.1.9). Catalysed by glucose-6-phosphate isomerase: gpia, 106536940.
  D-Fructose => D-Fructose 6-phosphate. ATP + D-Fructose <=> ADP + D-Fructose 6-phosphate (R00760, EC 2.7.1.1). Catalysed by hexokinase: 106513160, 106513162, hk3, 106528469, hk2.
  N-Acetyl-D-galactosamine => N-Acetyl-alpha-D-galactosamine 1-phosphate. N-Acetyl-D-galactosamine + ATP <=> N-Acetyl-alpha-D-galactosamine 1-phosphate + ADP (R08967, EC 2.7.1.157). Catalysed by N-acetylgalactosamine kinase: galk2 (106526835).

Modules complete in this genome
  UDP-Glc biosynthesis, Glc => UDP-Glc (M00549)
  UDP-Gal biosynthesis, Gal => UDP-Gal (M00554)
  UDP-GlcNAc biosynthesis, eukaryotes, Fru-6P => UDP-GlcNAc (M00892)
  UDP-GlcNAc biosynthesis, GlcNAc => UDP-GlcNAc (M01003)
  GDP-Man biosynthesis, Man => GDP-Man (M01015)
  GDP-L-Fuc biosynthesis, L-Fuc => GDP-L-Fuc (M01001)
  GDP-Man biosynthesis, Fru-6P => GDP-Man (M01000)
